IL36RN
Organism: Pan troglodytes

Receptors in cell-cell communication lists:
- IL1RL2: listed by ConnectomeDB2025; inferred from the human pair; PMID 22315422